EMBL GEMs Pelagibacterium luteolum CGMCC 1 10267: Glycine and Serine Metabolism
Organism: Pelagibacterium luteolum CGMCC 1 10267
11 reactions and 11 genes.
The model file names no subsystems; reactions are grouped by the subsystem or pathway that their identifiers have in BiGG, VMH, KEGG or MetaCyc, so a group may be only a fragment of its pathway.

1. D-serine dehydrogenase
   Nicotinamide adenine dinucleotide phosphate + D-Serine ⇌ 2-Aminomalonate semialdehyde + H+ + Nicotinamide adenine dinucleotide phosphate - reduced  (cytosol)
   Genes: WP_090597697.1

2. L-serine dehydrogenase, EC 1.1.1.276
   Nicotinamide adenine dinucleotide phosphate + L-Serine ⇌ 2-Aminomalonate semialdehyde + H+ + Nicotinamide adenine dinucleotide phosphate - reduced  (cytosol)
   Genes: WP_090597697.1

3. Glycerate kinase, EC 2.7.1.31
   ATP + (R)-Glycerate → D-Glycerate 2-phosphate + ADP + H+  (cytosol)
   Genes: WP_090594638.1

4. Phosphoglycerate dehydrogenase, EC 1.1.1.95
   3-Phospho-D-glycerate + Nicotinamide adenine dinucleotide → 3-Phosphohydroxypyruvate + H+ + Nicotinamide adenine dinucleotide - reduced  (cytosol)
   Genes: WP_090598824.1

5. Phosphoserine transaminase, EC 2.6.1.52
   3-Phosphohydroxypyruvate + L-Glutamate → 2-Oxoglutarate + O-Phospho-L-serine  (cytosol)
   Genes: WP_090598820.1

6. Phosphoserine phosphatase (L-serine), EC 3.1.3.3
   H2O + O-Phospho-L-serine → Phosphate + L-Serine  (cytosol)
   Genes: WP_090593963.1

7. Glycine hydroxymethyltransferase, reversible, EC 2.1.2.1
   L-Serine + 5,6,7,8-Tetrahydrofolate ⇌ Glycine + H2O + 5,10-Methylenetetrahydrofolate  (cytosol)
   Genes: WP_090596569.1

8. Glycine C-acetyltransferase, EC 2.3.1.37
   Acetyl-CoA + Glycine ⇌ L-2-Amino-3-oxobutanoate + Coenzyme A  (cytosol)
   Genes: WP_090593260.1

9. L-serine deaminase, EC 4.3.1.19
   L-Serine → Ammonium + Pyruvate  (cytosol)
   Genes: WP_090594771.1 or WP_090597501.1

10. D-serine deaminase, EC 4.3.1.18
   D-Serine → Ammonium + Pyruvate  (cytosol)
   Genes: WP_090594771.1

11. L-threonine dehydrogenase, EC 1.1.1.103
   Nicotinamide adenine dinucleotide + L-Threonine → L-2-Amino-3-oxobutanoate + H+ + Nicotinamide adenine dinucleotide - reduced  (cytosol)
   Genes: WP_090591734.1 or WP_090593257.1